# Peroxisome - Kangiella koreensis
KEGG pathway kko04146
Organism: Kangiella koreensis (Prokaryotes > Bacteria > other Gammaproteobacteria > Kangiella)
Derived from the reference map by orthology, which does not show that the pathway is active here.
Class: Cellular Processes > Transport and catabolism

Peroxisomes are essential organelles that play a key role in redox signalling and lipid homeostasis. They contribute to many crucial metabolic processes such as fatty acid oxidation, biosynthesis of ether lipids and free radical detoxification. The biogenesis of peroxisomes starts with the early peroxins PEX3, PEX16 and PEX19 and proceeds via several steps. The import of membrane proteins into peroxisomes needs PEX19 for recognition, targeting and insertion via docking at PEX3. Matrix proteins in the cytosol are recognized by peroxisomal targeting signals (PTS) and transported to the docking complex at the peroxisomal membrane. Peroxisomes' deficiencies lead to severe and often fatal inherited peroxisomal disorders (PD). PDs are usually classified in two groups. The first group is disorders of peroxisome biogenesis which include Zellweger syndrome, and the second group is single peroxisomal enzyme deficiencies.

[Genes]
- Kkor_1100: isocitrate dehydrogenase, NADP-dependent [K00031; EC 1.1.1.42]
- Kkor_1055: pyruvate carboxyltransferase [K01640; EC 4.1.3.4]
- Kkor_1399: AMP-dependent synthetase and ligase [K01897; EC 6.2.1.3]
- Kkor_1417: AMP-dependent synthetase and ligase [K01897; EC 6.2.1.3]
- Kkor_1998: NUDIX hydrolase [K03426; EC 3.6.1.22]
- Kkor_1761: Superoxide dismutase [K04564; EC 1.15.1.1]
